# RNA processing > RNA modification > N6-threonylcarbamoylation > KEOPS/EKC threonylcarbamoyl-AMP synthase complex > component KAE1

Organism: Lonicera japonica
Source: MapMan bin assignment (PLAZA 5.0)

Genes assigned to this bin (2):
- Lj6C18T11
- Lj6C12T9

Identifier: 16.5.2.2.1
Parent bin: RNA processing > RNA modification > N6-threonylcarbamoylation > KEOPS/EKC threonylcarbamoyl-AMP synthase complex
